# alpha-Linolenic acid metabolism - Shewanella woodyi
KEGG pathway swd00592
Organism: Shewanella woodyi (Prokaryotes > Bacteria > other Gammaproteobacteria > Shewanella)
Derived from the reference map by orthology, which does not show that the pathway is active here.
Class: Metabolism > Lipid metabolism

Reactions:
- 3-Oxo-OPC8-CoA => OPC6-CoA. OPC6-CoA + Acetyl-CoA <=> CoA + 3-Oxo-OPC8-CoA (R07891, EC 2.3.1.16). Catalysed by acetyl-CoA acyltransferase: Swoo_0020, Swoo_3027.
- 3-Oxo-OPC6-CoA => OPC4-CoA. OPC4-CoA + Acetyl-CoA <=> CoA + 3-Oxo-OPC6-CoA (R07895, EC 2.3.1.16). Catalysed by acetyl-CoA acyltransferase: Swoo_0020, Swoo_3027.
- 3-Oxo-OPC4-CoA => (+)-7-Isojasmonic acid CoA. (+)-7-Isojasmonic acid CoA + Acetyl-CoA <=> CoA + 3-Oxo-OPC4-CoA (R07899, EC 2.3.1.16). Catalysed by acetyl-CoA acyltransferase: Swoo_0020, Swoo_3027.
- Phosphatidylcholine => (9Z,12Z,15Z)-Octadecatrienoic acid. Phosphatidylcholine + H2O <=> 1-Acyl-sn-glycero-3-phosphocholine + (9Z,12Z,15Z)-Octadecatrienoic acid (R07859, EC 3.1.1.4). Catalysed by phospholipase A1/A2: Swoo_0786.
- Phosphatidylcholine => (9Z,12Z,15Z)-Octadecatrienoic acid. Phosphatidylcholine + H2O <=> 2-Acyl-sn-glycero-3-phosphocholine + (9Z,12Z,15Z)-Octadecatrienoic acid (R07860, EC 3.1.1.32). Catalysed by phospholipase A1/A2: Swoo_0786.

Compounds on the reference map, across all species:
Phosphatidylcholine; (9S,13S,15Z)-12-Oxophyto-10,15-dienoate; (9Z,15Z)-(13S)-12,13-Epoxyoctadeca-9,11,15-trienoic acid; (9S,13S,15Z)-12-Oxo-10,11-dihydrophyto-15-enoate; 13(S)-HPOT; (9Z,12Z,15Z)-Octadecatrienoic acid; (-)-Jasmonic acid; 3-Hexenol; Methyl jasmonate; Stearidonic acid; Traumatic acid; Traumatin; 3-Hexenal; 12-Oxo-9(Z)-dodecenoic acid; 13(S)-HOT; (+)-7-Isojasmonic acid; (+)-7-Isomethyljasmonate; Etherolenic acid; Colnelenic acid; 9(S)-HPOT; 9-Oxononanoic acid; 3,6-Nonadienal; 9,10-EOT; 10-OPDA; 9(S)-HOT; OPC8-CoA; trans-2-Enoyl-OPC8-CoA; 3-Oxo-OPC8-CoA; OPC6-CoA; trans-2-Enoyl-OPC6-CoA; 3-Oxo-OPC6-CoA; OPC4-CoA; trans-2-Enoyl-OPC4-CoA; 3-Oxo-OPC4-CoA; (+)-7-Isojasmonic acid CoA; 2(R)-HPOT; 2(R)-HOT; Heptadecatrienal; Norlinolenic acid; Volicitin; 17-Hydroxylinolenic acid; (3Z)-Hex-3-en-1-yl acetate; 9-Hydroxy-12-oxo-10(E),15(Z)-octadecadienoic acid; 9-Hydroxy-12-oxo-15(Z)-octadecenoic acid
